EMBL GEMs Desulfococcus oleovorans Hxd3: Cysteine Metabolism
Organism: Desulfococcus oleovorans Hxd3
9 reactions and 12 genes.
The model file names no subsystems; reactions are grouped by the subsystem or pathway that their identifiers have in BiGG, VMH, KEGG or MetaCyc, so a group may be only a fragment of its pathway.

- Cys-Gly + H2O => L-Cysteine + Glycine in the cytosol. Alanyl aminopeptidase (cys-gly) (EC 3.4.13.18), encoded by WP_012175659.1.
- L-Cysteine => L-Alanine + Sulfur in the cytosol. Cysteine desulfurase, encoded by WP_012175659.1.
- ATP + GTP + H2O + Sulfate => Adenosine 5'-phosphosulfate + GDP + Phosphate + Diphosphate in the cytosol. Sulfate adenyltransferase (EC 2.7.7.4), encoded by WP_012174124.1.
- Adenosine 5'-phosphosulfate + ATP => ADP + H+ + 3'-Phosphoadenylyl sulfate in the cytosol. Adenylyl-sulfate kinase (EC 2.7.1.25), encoded by WP_012174784.1 or WP_012175077.1.
- 3'-Phosphoadenylyl sulfate + Reduced thioredoxin => 2 H+ + Adenosine 3',5'-bisphosphate + Sulfite + Oxidized thioredoxin in the cytosol. Phosphoadenylyl-sulfate reductase (thioredoxin) (EC 1.8.4.8), encoded by WP_012174933.1 or WP_012175160.1 or WP_012176050.1 or WP_012176059.1.
- H2O + Adenosine 3',5'-bisphosphate => AMP + Phosphate in the cytosol. 3',5'-bisphosphate nucleotidase (EC 3.1.3.7), encoded by WP_012174587.1 or WP_012175448.1.
- Glutaredoxin (reduced) + 3'-Phosphoadenylyl sulfate => Glutaredoxin (oxidized) + 2 H+ + Adenosine 3',5'-bisphosphate + Sulfite in the cytosol. Phosphoadenylyl-sulfate reductase (glutaredoxin) (EC 1.8.4.8), encoded by WP_012174884.1.
- Acetyl-CoA + L-Serine <=> O-Acetyl-L-serine + CoA in the cytosol. Serine O-acetyltransferase (EC 2.3.1.30), no gene assigned.
- O-Acetyl-L-serine + Hydrogen sulfide => Acetate + L-Cysteine + H+ in the cytosol. Cysteine synthase (EC 2.5.1.65), encoded by WP_012174590.1.

Genes: WP_012174784.1, WP_012175077.1, WP_012175659.1, WP_012174587.1, WP_012175448.1, WP_012174590.1, WP_012174933.1, WP_012175160.1, WP_012176050.1, WP_012176059.1, WP_012174884.1, WP_012174124.1